Cagra.3675s0006 targets
Capsella grandiflora, PlantRegMap

Method: promoter motif matches that lie in conserved elements or pass the FunTFBS conservation filter

Targets with a functional binding site (FunTFBS) (409):
Cagra.18223s0002, Cagra.2381s0004, Cagra.4091s0026, Cagra.1952s0030, Cagra.0157s0011, Cagra.1671s0040, Cagra.0897s0082, Cagra.3501s0138, Cagra.0430s0013, Cagra.10175s0001, Cagra.0447s0013, Cagra.0824s0015, Cagra.0147s0010, Cagra.0878s0016, Cagra.2515s0074, Cagra.3474s0007, Cagra.2350s0038, Cagra.1671s0312, Cagra.0534s0021, Cagra.4395s0015, Cagra.2524s0004, Cagra.0334s0009, Cagra.4247s0018, Cagra.3166s0049, Cagra.0487s0015,
Cagra.0686s0034, Cagra.7888s0009, Cagra.10427s0041, Cagra.2175s0021, Cagra.0807s0005, Cagra.0897s0050, Cagra.1561s0053, Cagra.2455s0003, Cagra.15036s0058, Cagra.0096s0029, Cagra.1100s0005, Cagra.0202s0037, Cagra.6321s0007, Cagra.0567s0015, Cagra.2524s0003, Cagra.2515s0057, Cagra.3285s0006, Cagra.1383s0007, Cagra.9785s0006, Cagra.1561s0004, Cagra.0690s0047, Cagra.15036s0052, Cagra.6034s0004, Cagra.4909s0001, Cagra.0736s0020,
Cagra.13424s0011, Cagra.3166s0011, Cagra.7234s0004, Cagra.0487s0016, Cagra.8452s0002, Cagra.0629s0014, Cagra.1508s0056, Cagra.0897s0009, Cagra.1961s0052, Cagra.0389s0001, Cagra.0888s0031, Cagra.4894s0020, Cagra.1305s0024, Cagra.1642s0087, Cagra.0380s0010, Cagra.1013s0005, Cagra.1822s0005, Cagra.7526s0026, Cagra.0248s0118, Cagra.4395s0059, Cagra.0448s0031, Cagra.1671s0034, Cagra.5641s0006, Cagra.0917s0031, Cagra.4909s0032,
Cagra.1850s0015, Cagra.1561s0054, Cagra.0248s0025, Cagra.0629s0024, Cagra.1393s0002, Cagra.1618s0005, Cagra.0824s0044, Cagra.0086s0045, Cagra.0635s0003, Cagra.0701s0002, Cagra.1637s0003, Cagra.0917s0038, Cagra.0301s0017, Cagra.1383s0078, Cagra.3527s0050, Cagra.0133s0049, Cagra.1305s0022, Cagra.3957s0012, Cagra.4011s0001, Cagra.1225s0098, Cagra.0946s0024, Cagra.1365s0052, Cagra.18243s0001, Cagra.1718s0015, Cagra.0824s0045,
Cagra.1036s0018, Cagra.23907s0012, Cagra.0605s0069, Cagra.5641s0031, Cagra.0090s0023, Cagra.0666s0019, Cagra.1226s0092, Cagra.0259s0015, Cagra.1085s0078, Cagra.0769s0017, Cagra.0349s0001, Cagra.1838s0014, Cagra.0551s0060, Cagra.0917s0042, Cagra.0876s0039, Cagra.1361s0067, Cagra.0946s0001, Cagra.1508s0027, Cagra.0998s0011, Cagra.13424s0003, Cagra.0551s0028, Cagra.16435s0016, Cagra.0562s0052, Cagra.2027s0002, Cagra.0342s0038,
Cagra.0757s0003, Cagra.6942s0023, Cagra.11598s0009, Cagra.6942s0005, Cagra.1655s0025, Cagra.0844s0017, Cagra.1085s0046, Cagra.1372s0013, Cagra.16217s0001, Cagra.1225s0096, Cagra.0288s0007, Cagra.0578s0085, Cagra.4440s0005, Cagra.1365s0001, Cagra.0799s0094, Cagra.1157s0029, Cagra.2117s0050, Cagra.1398s0030, Cagra.0925s0016, Cagra.0897s0090, Cagra.0664s0019, Cagra.1714s0008, Cagra.0086s0006, Cagra.0686s0071, Cagra.0380s0042,
Cagra.10221s0015, Cagra.0897s0062, Cagra.0926s0024, Cagra.0005s0004, Cagra.1696s0038, Cagra.1365s0002, Cagra.1508s0013, Cagra.9217s0016, Cagra.8004s0002, Cagra.2776s0006, Cagra.2471s0039, Cagra.4237s0017, Cagra.0787s0009, Cagra.0925s0071, Cagra.8164s0004, Cagra.1961s0089, Cagra.0096s0073, Cagra.0402s0038, Cagra.0288s0009, Cagra.5961s0001, Cagra.1637s0004, Cagra.0133s0050, Cagra.0133s0057, Cagra.2481s0004, Cagra.2418s0008,
Cagra.2026s0020, Cagra.4031s0036, Cagra.1961s0058, Cagra.2369s0003, Cagra.5641s0005, Cagra.0380s0021, Cagra.5414s0044, Cagra.11254s0005, Cagra.2240s0021, Cagra.3823s0020, Cagra.0736s0024, Cagra.0402s0004, Cagra.0228s0011, Cagra.2776s0013, Cagra.6624s0027, Cagra.5146s0004, Cagra.0288s0006, Cagra.0684s0012, Cagra.4237s0016, Cagra.0202s0041, Cagra.1148s0010, Cagra.0664s0018, Cagra.1681s0005, Cagra.7526s0029, Cagra.4326s0007,
Cagra.0050s0074, Cagra.1062s0047, Cagra.0993s0083, Cagra.8632s0012, Cagra.2007s0013, Cagra.1655s0056, Cagra.8632s0013, Cagra.0612s0017, Cagra.2108s0001, Cagra.7865s0023, Cagra.3745s0011, Cagra.0701s0023, Cagra.1157s0032, Cagra.1036s0072, Cagra.1451s0010, Cagra.0751s0033, Cagra.0686s0033, Cagra.0605s0047, Cagra.9568s0004, Cagra.0050s0027, Cagra.1655s0045, Cagra.0839s0007, Cagra.0712s0005, Cagra.1637s0002, Cagra.7974s0002,
Cagra.5476s0005, Cagra.1508s0026, Cagra.3823s0019, Cagra.1670s0024, Cagra.0684s0035, Cagra.0846s0009, Cagra.1361s0036, Cagra.2515s0056, Cagra.2238s0091, Cagra.4195s0005, Cagra.1062s0010, Cagra.1365s0107, Cagra.4909s0007, Cagra.0712s0013, Cagra.2897s0008, Cagra.0248s0024, Cagra.13574s0001, Cagra.3467s0001, Cagra.1150s0027, Cagra.1889s0003, Cagra.3517s0042, Cagra.9490s0011, Cagra.3598s0005, Cagra.0897s0005, Cagra.0228s0010,
Cagra.5476s0004, Cagra.13768s0014, Cagra.2848s0041, Cagra.4396s0018, Cagra.0050s0010, Cagra.0876s0023, Cagra.0450s0034, Cagra.0133s0067, Cagra.0179s0041, Cagra.8563s0002, Cagra.1725s0009, Cagra.4243s0019, Cagra.4237s0010, Cagra.1078s0020, Cagra.3641s0008, Cagra.0380s0083, Cagra.0013s0005, Cagra.2306s0007, Cagra.0926s0009, Cagra.1968s0100, Cagra.3501s0087, Cagra.11220s0009, Cagra.4093s0019, Cagra.3501s0088, Cagra.2240s0023,
Cagra.1013s0006, Cagra.1968s0115, Cagra.8452s0001, Cagra.0342s0008, Cagra.1393s0001, Cagra.1508s0158, Cagra.2350s0019, Cagra.0605s0044, Cagra.4395s0213, Cagra.6845s0021, Cagra.3262s0002, Cagra.4395s0212, Cagra.1561s0003, Cagra.2495s0015, Cagra.7623s0002, Cagra.1365s0051, Cagra.5131s0005, Cagra.1595s0037, Cagra.4694s0013, Cagra.1655s0024, Cagra.1850s0039, Cagra.2460s0048, Cagra.7393s0015, Cagra.2495s0019, Cagra.2692s0024,
Cagra.0812s0030, Cagra.6133s0021, Cagra.3132s0015, Cagra.1953s0001, Cagra.23907s0011, Cagra.1504s0043, Cagra.1393s0003, Cagra.1595s0036, Cagra.1013s0028, Cagra.2625s0008, Cagra.0876s0038, Cagra.10637s0004, Cagra.1822s0074, Cagra.0993s0043, Cagra.6160s0015, Cagra.6845s0045, Cagra.0926s0052, Cagra.1777s0026, Cagra.1225s0079, Cagra.0495s0028, Cagra.0248s0119, Cagra.0605s0068, Cagra.0239s0022, Cagra.4170s0002, Cagra.1194s0033,
Cagra.0736s0023, Cagra.6942s0015, Cagra.4396s0053, Cagra.0891s0041, Cagra.2337s0009, Cagra.1671s0051, Cagra.5641s0004, Cagra.11552s0002, Cagra.13157s0003, Cagra.0255s0017, Cagra.1317s0022, Cagra.10304s0010, Cagra.3501s0012, Cagra.1517s0041, Cagra.0534s0010, Cagra.2991s0009, Cagra.0917s0037, Cagra.0248s0086, Cagra.0050s0075, Cagra.1626s0057, Cagra.0712s0034, Cagra.0812s0002, Cagra.0686s0072, Cagra.1629s0059, Cagra.0542s0035,
Cagra.3418s0004, Cagra.6788s0009, Cagra.0160s0006, Cagra.2350s0037, Cagra.11220s0005, Cagra.8407s0001, Cagra.4894s0004, Cagra.0316s0072, Cagra.1085s0056, Cagra.1504s0042, Cagra.1561s0046, Cagra.0495s0065, Cagra.2117s0051, Cagra.0608s0009, Cagra.0596s0001, Cagra.4923s0003, Cagra.1891s0003, Cagra.0568s0002, Cagra.0534s0016, Cagra.1549s0005, Cagra.0349s0002, Cagra.0824s0060, Cagra.0897s0004, Cagra.0846s0008, Cagra.2129s0007,
Cagra.20943s0007, Cagra.0605s0043, Cagra.0612s0005, Cagra.10304s0011, Cagra.9490s0014, Cagra.1268s0020, Cagra.3745s0010, Cagra.2968s0003, Cagra.2381s0003, Cagra.0569s0016, Cagra.4326s0006, Cagra.1211s0017, Cagra.6942s0028, Cagra.6942s0022, Cagra.0736s0021, Cagra.14151s0006, Cagra.0228s0048, Cagra.0888s0030, Cagra.6263s0007, Cagra.2468s0003, Cagra.1981s0004, Cagra.8551s0006, Cagra.5414s0027, Cagra.0239s0052, Cagra.2248s0017,
Cagra.4243s0014, Cagra.7526s0025, Cagra.7286s0006, Cagra.3126s0020, Cagra.1361s0035, Cagra.2331s0002, Cagra.0716s0071, Cagra.0434s0040, Cagra.2468s0004

Targets with a motif in a conserved element (1065):
Cagra.0001s0021, Cagra.0003s0006, Cagra.0003s0009, Cagra.0003s0014, Cagra.0003s0031, Cagra.0003s0037, Cagra.0007s0018, Cagra.0007s0020, Cagra.0007s0036, Cagra.0007s0053, Cagra.0007s0068, Cagra.0026s0001, Cagra.0026s0027, Cagra.0026s0028, Cagra.0026s0047, Cagra.0026s0054, Cagra.0026s0063, Cagra.0050s0009, Cagra.0050s0088, Cagra.0050s0110, Cagra.0050s0114, Cagra.0050s0115, Cagra.0050s0116, Cagra.0053s0014, Cagra.0056s0003,
Cagra.0056s0004, Cagra.0056s0026, Cagra.0062s0010, Cagra.0062s0027, Cagra.0062s0040, Cagra.0062s0041, Cagra.0068s0005, Cagra.0068s0010, Cagra.0068s0011, Cagra.0083s0005, Cagra.0084s0041, Cagra.0084s0054, Cagra.0084s0087, Cagra.0084s0088, Cagra.0086s0033, Cagra.0086s0038, Cagra.0086s0057, Cagra.0086s0062, Cagra.0090s0005, Cagra.0090s0027, Cagra.0094s0003, Cagra.0096s0024, Cagra.0096s0034, Cagra.0096s0041, Cagra.0096s0062,
Cagra.0096s0068, Cagra.0096s0083, Cagra.0110s0013, Cagra.0114s0011, Cagra.0114s0025, Cagra.0114s0028, Cagra.0114s0031, Cagra.0114s0056, Cagra.0114s0061, Cagra.0114s0069, Cagra.0133s0022, Cagra.0133s0034, Cagra.0133s0058, Cagra.0133s0091, Cagra.0133s0100, Cagra.0133s0109, Cagra.0133s0110, Cagra.0133s0123, Cagra.0133s0124, Cagra.0134s0016, Cagra.0147s0012, Cagra.0154s0016, Cagra.0154s0024, Cagra.0154s0027, Cagra.0159s0001,
Cagra.0167s0012, Cagra.0179s0004, Cagra.0179s0044, Cagra.0193s0003, Cagra.0193s0004, Cagra.0202s0003, Cagra.0202s0008, Cagra.0202s0047, Cagra.0205s0001, Cagra.0205s0002, Cagra.0210s0006, Cagra.0218s0005, Cagra.0228s0008, Cagra.0228s0016, Cagra.0228s0027, Cagra.0228s0034, Cagra.0239s0025, Cagra.0239s0051, Cagra.0244s0007, Cagra.0248s0017, Cagra.0248s0033, Cagra.0248s0065, Cagra.0248s0090, Cagra.0248s0101, Cagra.0248s0130,
Cagra.0248s0131, Cagra.0255s0010, Cagra.0255s0024, Cagra.0255s0035, Cagra.0259s0005, Cagra.0263s0009, Cagra.0268s0020, Cagra.0268s0021, Cagra.0268s0022, Cagra.0268s0024, Cagra.0288s0004, Cagra.0288s0008, Cagra.0301s0016, Cagra.0301s0024, Cagra.0301s0063, Cagra.0316s0041, Cagra.0316s0069, Cagra.0316s0075, Cagra.0338s0017, Cagra.0338s0025, Cagra.0342s0003, Cagra.0342s0005, Cagra.0342s0010, Cagra.0342s0011, Cagra.0342s0015,
Cagra.0342s0017, Cagra.0342s0041, Cagra.0342s0050, Cagra.0342s0051, Cagra.0352s0030, Cagra.0352s0037, Cagra.0380s0008, Cagra.0380s0027, Cagra.0380s0056, Cagra.0381s0004, Cagra.0402s0009, Cagra.0402s0010, Cagra.0402s0028, Cagra.0402s0071, Cagra.0430s0021, Cagra.0434s0034, Cagra.0434s0037, Cagra.0434s0052, Cagra.0434s0053, Cagra.0434s0063, Cagra.0448s0005, Cagra.0448s0009, Cagra.0448s0030, Cagra.0448s0056, Cagra.0454s0013,
Cagra.0456s0013, Cagra.0483s0012, Cagra.0483s0028, Cagra.0483s0064, Cagra.0483s0065, Cagra.0483s0066, Cagra.0483s0078, Cagra.0487s0021, Cagra.0495s0039, Cagra.0495s0061, Cagra.0495s0064, Cagra.0503s0004, Cagra.0534s0027, Cagra.0534s0047, Cagra.0534s0048, Cagra.0535s0004, Cagra.0542s0010, Cagra.0542s0044, Cagra.0542s0058, Cagra.0551s0009, Cagra.0551s0010, Cagra.0551s0054, Cagra.0551s0064, Cagra.0562s0001, Cagra.0562s0040,
Cagra.0562s0055, Cagra.0568s0004, Cagra.0568s0005, Cagra.0568s0049, Cagra.0568s0066, Cagra.0568s0069, Cagra.0568s0070, Cagra.0568s0077, Cagra.0568s0112, Cagra.0568s0116, Cagra.0568s0119, Cagra.0568s0124, Cagra.0568s0125, Cagra.0568s0164, Cagra.0568s0188, Cagra.0568s0197, Cagra.0568s0201, Cagra.0568s0223, Cagra.0568s0224, Cagra.0568s0235, Cagra.0569s0014, Cagra.0569s0015, Cagra.0570s0010, Cagra.0570s0042, Cagra.0575s0004,
Cagra.0578s0002, Cagra.0578s0012, Cagra.0578s0036, Cagra.0578s0037, Cagra.0578s0046, Cagra.0578s0077, Cagra.0578s0081, Cagra.0594s0009, Cagra.0594s0010, Cagra.0594s0014, Cagra.0596s0055, Cagra.0605s0045, Cagra.0605s0059, Cagra.0605s0060, Cagra.0605s0066, Cagra.0605s0079, Cagra.0605s0080, Cagra.0605s0106, Cagra.0605s0107, Cagra.0605s0109, Cagra.0608s0003, Cagra.0612s0018, Cagra.0612s0024, Cagra.0612s0040, Cagra.0612s0041,
Cagra.0612s0076, Cagra.0612s0088, Cagra.0613s0003, Cagra.0622s0005, Cagra.0629s0013, Cagra.0635s0006, Cagra.0635s0007, Cagra.0645s0015, Cagra.0664s0002, Cagra.0664s0006, Cagra.0664s0025, Cagra.0664s0048, Cagra.0664s0069, Cagra.0664s0077, Cagra.0664s0083, Cagra.0664s0084, Cagra.0666s0010, Cagra.0666s0012, Cagra.0666s0013, Cagra.0666s0017, Cagra.0666s0029, Cagra.0666s0030, Cagra.0666s0042, Cagra.0682s0001, Cagra.0683s0010,
Cagra.0684s0041, Cagra.0686s0024, Cagra.0686s0028, Cagra.0686s0030, Cagra.0686s0054, Cagra.0686s0076, Cagra.0686s0079, Cagra.0690s0037, Cagra.0691s0003, Cagra.0691s0006, Cagra.0698s0009, Cagra.0698s0010, Cagra.0698s0022, Cagra.0698s0023, Cagra.0698s0029, Cagra.0701s0016, Cagra.0701s0025, Cagra.0706s0004, Cagra.0712s0001, Cagra.0712s0017, Cagra.0712s0018, Cagra.0712s0019, Cagra.0712s0024, Cagra.0712s0028, Cagra.0716s0005,
Cagra.0716s0019, Cagra.0716s0022, Cagra.0716s0034, Cagra.0736s0008, Cagra.0736s0029, Cagra.0751s0023, Cagra.0799s0004, Cagra.0799s0005, Cagra.0799s0025, Cagra.0799s0080, Cagra.0799s0095, Cagra.0799s0107, Cagra.0799s0112, Cagra.0802s0002, Cagra.0805s0014, Cagra.0812s0012, Cagra.0812s0025, Cagra.0824s0003, Cagra.0824s0023, Cagra.0824s0030, Cagra.0824s0031, Cagra.0824s0049, Cagra.0824s0051, Cagra.0824s0076, Cagra.0824s0104,
Cagra.0834s0011, Cagra.0834s0040, Cagra.0834s0043, Cagra.0844s0021, Cagra.0844s0029, Cagra.0844s0049, Cagra.0851s0003, Cagra.0860s0003, Cagra.0860s0011, Cagra.0860s0023, Cagra.0860s0024, Cagra.0876s0007, Cagra.0878s0004, Cagra.0888s0019, Cagra.0891s0018, Cagra.0891s0019, Cagra.0891s0022, Cagra.0891s0042, Cagra.0891s0081, Cagra.0891s0095, Cagra.0891s0096, Cagra.0897s0015, Cagra.0897s0016, Cagra.0897s0022, Cagra.0906s0013,
Cagra.0906s0015, Cagra.0906s0023, Cagra.0909s0004, Cagra.0909s0030, Cagra.0914s0001, Cagra.0914s0009, Cagra.0917s0016, Cagra.0917s0017, Cagra.0917s0019, Cagra.0917s0050, Cagra.0917s0055, Cagra.0917s0069, Cagra.0917s0070, Cagra.0917s0072, Cagra.0922s0002, Cagra.0925s0024, Cagra.0925s0025, Cagra.0925s0032, Cagra.0925s0064, Cagra.0926s0008, Cagra.0926s0013, Cagra.0926s0041, Cagra.0926s0050, Cagra.0926s0063, Cagra.0926s0103,
Cagra.0946s0025, Cagra.0946s0032, Cagra.0952s0001, Cagra.0959s0008, Cagra.0964s0008, Cagra.0993s0006, Cagra.0993s0007, Cagra.0993s0014, Cagra.0993s0015, Cagra.0993s0034, Cagra.0993s0059, Cagra.0993s0060, Cagra.0993s0077, Cagra.0993s0084, Cagra.0993s0095, Cagra.0993s0096, Cagra.0993s0099, Cagra.0993s0107, Cagra.0993s0119, Cagra.1004s0009, Cagra.1013s0001, Cagra.1013s0042, Cagra.1013s0049, Cagra.10188s0001, Cagra.10221s0002,
Cagra.10221s0024, Cagra.10291s0002, Cagra.1036s0011, Cagra.1036s0023, Cagra.1036s0037, Cagra.1036s0040, Cagra.1036s0057, Cagra.1036s0070, Cagra.1036s0071, Cagra.10427s0001, Cagra.10427s0016, Cagra.1043s0007, Cagra.1043s0012, Cagra.1043s0017, Cagra.10445s0010, Cagra.10445s0011, Cagra.10445s0012, Cagra.10445s0014, Cagra.1062s0023, Cagra.1062s0025, Cagra.1062s0031, Cagra.1062s0042, Cagra.10726s0013, Cagra.10726s0018, Cagra.1074s0002,
Cagra.1080s0012, Cagra.10840s0003, Cagra.10840s0006, Cagra.10840s0018, Cagra.1085s0015, Cagra.1085s0024, Cagra.1085s0025, Cagra.1085s0057, Cagra.1090s0002, Cagra.1097s0008, Cagra.11017s0002, Cagra.1111s0028, Cagra.1111s0036, Cagra.11216s0003, Cagra.11220s0004, Cagra.11254s0004, Cagra.1131s0005, Cagra.1131s0006, Cagra.1131s0016, Cagra.1136s0010, Cagra.1136s0012, Cagra.1136s0013, Cagra.11546s0004, Cagra.11546s0006, Cagra.11546s0014,
Cagra.1157s0007, Cagra.1157s0011, Cagra.11598s0002, Cagra.11598s0006, Cagra.11598s0007, Cagra.1189s0029, Cagra.1189s0052, Cagra.1194s0009, Cagra.1194s0037, Cagra.1194s0050, Cagra.1194s0062, Cagra.1202s0001, Cagra.1202s0009, Cagra.12076s0002, Cagra.12076s0006, Cagra.12113s0005, Cagra.1216s0011, Cagra.1216s0013, Cagra.1225s0002, Cagra.1225s0014, Cagra.1225s0025, Cagra.1225s0032, Cagra.1225s0085, Cagra.1225s0102, Cagra.1225s0110,
Cagra.1225s0118, Cagra.1226s0004, Cagra.1226s0045, Cagra.1226s0047, Cagra.1226s0059, Cagra.1226s0060, Cagra.1249s0002, Cagra.1255s0005, Cagra.1264s0004, Cagra.12686s0005, Cagra.12804s0004, Cagra.1301s0004, Cagra.1305s0012, Cagra.1310s0001, Cagra.1317s0048, Cagra.13360s0003, Cagra.13389s0005, Cagra.13578s0001, Cagra.13578s0004, Cagra.13611s0002, Cagra.13611s0003, Cagra.1361s0009, Cagra.1361s0056, Cagra.1361s0070, Cagra.1365s0012,
Cagra.1365s0057, Cagra.1365s0069, Cagra.1365s0092, Cagra.1365s0093, Cagra.1365s0113, Cagra.13726s0002, Cagra.13768s0004, Cagra.1383s0011, Cagra.1383s0054, Cagra.1390s0001, Cagra.1390s0002, Cagra.1393s0007, Cagra.13960s0005, Cagra.1398s0006, Cagra.1398s0007, Cagra.1398s0008, Cagra.1398s0029, Cagra.1398s0045, Cagra.1399s0002, Cagra.1399s0010, Cagra.14002s0001, Cagra.1427s0004, Cagra.1456s0004, Cagra.15036s0042, Cagra.15036s0044,
Cagra.1504s0022, Cagra.1504s0047, Cagra.1504s0052, Cagra.1504s0061, Cagra.1504s0067, Cagra.1504s0068, Cagra.1504s0069, Cagra.1504s0070, Cagra.1508s0045, Cagra.1508s0051, Cagra.1508s0052, Cagra.1508s0057, Cagra.1508s0078, Cagra.1508s0079, Cagra.1508s0103, Cagra.1508s0108, Cagra.1508s0120, Cagra.1508s0124, Cagra.1508s0142, Cagra.1508s0175, Cagra.15158s0002, Cagra.1517s0016, Cagra.1517s0028, Cagra.1517s0029, Cagra.1517s0033,
Cagra.1517s0034, Cagra.1535s0005, Cagra.1535s0008, Cagra.1561s0018, Cagra.1561s0043, Cagra.1561s0044, Cagra.1562s0034, Cagra.15822s0003, Cagra.15822s0009, Cagra.15822s0010, Cagra.15822s0015, Cagra.1597s0019, Cagra.16111s0001, Cagra.16111s0010, Cagra.1618s0002, Cagra.1618s0003, Cagra.16219s0004, Cagra.1626s0043, Cagra.1626s0049, Cagra.1629s0013, Cagra.1629s0021, Cagra.1629s0028, Cagra.1629s0063, Cagra.1629s0073, Cagra.1632s0019,
Cagra.1632s0035, Cagra.1637s0011, Cagra.1642s0024, Cagra.1642s0041, Cagra.1642s0085, Cagra.16435s0003, Cagra.1655s0006, Cagra.1658s0001, Cagra.1658s0007, Cagra.1659s0004, Cagra.16630s0004, Cagra.1671s0049, Cagra.1671s0082, Cagra.1671s0083, Cagra.1671s0105, Cagra.1671s0112, Cagra.1671s0166, Cagra.1671s0202, Cagra.1671s0203, Cagra.1671s0205, Cagra.1671s0244, Cagra.1671s0251, Cagra.1671s0252, Cagra.1671s0265, Cagra.1671s0297,
Cagra.1671s0307, Cagra.1671s0310, Cagra.1671s0333, Cagra.1671s0353, Cagra.1671s0382, Cagra.16771s0003, Cagra.16778s0005, Cagra.1681s0002, Cagra.1681s0003, Cagra.1681s0013, Cagra.1681s0022, Cagra.1681s0034, Cagra.1681s0042, Cagra.16943s0002, Cagra.1695s0001, Cagra.1696s0031, Cagra.1696s0048, Cagra.1714s0011, Cagra.1725s0015, Cagra.1725s0035, Cagra.1725s0054, Cagra.1725s0059, Cagra.1725s0065, Cagra.1725s0076, Cagra.1742s0004,
Cagra.1742s0016, Cagra.1742s0022, Cagra.1742s0023, Cagra.1742s0041, Cagra.1752s0002, Cagra.1757s0009, Cagra.1757s0017, Cagra.1772s0013, Cagra.1777s0008, Cagra.1822s0006, Cagra.1822s0018, Cagra.1822s0079, Cagra.1838s0036, Cagra.1838s0041, Cagra.1841s0001, Cagra.1884s0011, Cagra.1884s0012, Cagra.1891s0021, Cagra.1891s0026, Cagra.1914s0037, Cagra.1945s0003, Cagra.1960s0001, Cagra.1960s0008, Cagra.1961s0013, Cagra.1961s0054,
Cagra.1961s0077, Cagra.1961s0082, Cagra.1966s0001, Cagra.1968s0010, Cagra.1968s0057, Cagra.1968s0092, Cagra.1968s0128, Cagra.1968s0151, Cagra.1968s0154, Cagra.1981s0034, Cagra.1981s0037, Cagra.1995s0008, Cagra.2007s0042, Cagra.2007s0045, Cagra.20132s0009, Cagra.2026s0019, Cagra.2027s0005, Cagra.20893s0005, Cagra.20893s0007, Cagra.20893s0008, Cagra.2097s0002, Cagra.2098s0062, Cagra.2098s0070, Cagra.2098s0071, Cagra.2098s0076,
Cagra.2117s0005, Cagra.2117s0024, Cagra.2117s0027, Cagra.2117s0041, Cagra.2117s0042, Cagra.2117s0065, Cagra.2129s0006, Cagra.2129s0008, Cagra.2145s0001, Cagra.2145s0002, Cagra.2151s0007, Cagra.2175s0006, Cagra.2175s0007, Cagra.2175s0018, Cagra.2175s0024, Cagra.2175s0043, Cagra.2179s0026, Cagra.2179s0036, Cagra.2197s0002, Cagra.2197s0024, Cagra.2197s0026, Cagra.2197s0046, Cagra.21986s0006, Cagra.21986s0008, Cagra.2213s0001,
Cagra.2231s0001, Cagra.2231s0013, Cagra.2236s0017, Cagra.2236s0045, Cagra.2238s0023, Cagra.2238s0025, Cagra.2238s0052, Cagra.2238s0055, Cagra.2238s0075, Cagra.2238s0097, Cagra.2238s0098, Cagra.2240s0009, Cagra.2240s0018, Cagra.2240s0020, Cagra.2240s0022, Cagra.2240s0046, Cagra.2248s0021, Cagra.2252s0010, Cagra.2261s0012, Cagra.2281s0005, Cagra.2281s0034, Cagra.22847s0002, Cagra.2306s0006, Cagra.2306s0018, Cagra.2306s0019,
Cagra.2306s0026, Cagra.2315s0004, Cagra.2315s0006, Cagra.2346s0010, Cagra.2346s0024, Cagra.2350s0030, Cagra.2350s0031, Cagra.2350s0032, Cagra.2350s0033, Cagra.2350s0086, Cagra.2350s0090, Cagra.2350s0106, Cagra.2350s0109, Cagra.23565s0009, Cagra.2374s0065, Cagra.2383s0010, Cagra.2418s0017, Cagra.2418s0018, Cagra.2418s0019, Cagra.2418s0024, Cagra.2418s0030, Cagra.2418s0032, Cagra.2438s0030, Cagra.2438s0031, Cagra.2438s0040,
Cagra.2438s0041, Cagra.24395s0002, Cagra.2440s0002, Cagra.2460s0050, Cagra.2471s0012, Cagra.2471s0020, Cagra.2471s0024, Cagra.2471s0038, Cagra.2471s0054, Cagra.2489s0008, Cagra.2494s0003, Cagra.2495s0029, Cagra.2515s0033, Cagra.2515s0048, Cagra.2515s0052, Cagra.2515s0053, Cagra.2515s0062, Cagra.2515s0063, Cagra.2515s0069, Cagra.2516s0012, Cagra.2519s0018, Cagra.2519s0020, Cagra.2519s0027, Cagra.2519s0035, Cagra.2519s0041,
Cagra.2519s0055, Cagra.2564s0012, Cagra.2564s0013, Cagra.2584s0003, Cagra.25917s0002, Cagra.25917s0003, Cagra.25917s0009, Cagra.25917s0010, Cagra.25917s0014, Cagra.2622s0001, Cagra.2622s0024, Cagra.2625s0005, Cagra.26283s0001, Cagra.26283s0003, Cagra.2641s0008, Cagra.2641s0011, Cagra.2641s0013, Cagra.2641s0018, Cagra.2692s0018, Cagra.2692s0026, Cagra.2692s0027, Cagra.2692s0028, Cagra.2766s0005, Cagra.2771s0001, Cagra.2776s0004,
Cagra.2776s0005, Cagra.2848s0020, Cagra.2848s0087, Cagra.2848s0088, Cagra.2897s0023, Cagra.2897s0024, Cagra.2951s0001, Cagra.2961s0002, Cagra.2961s0022, Cagra.2961s0034, Cagra.2961s0038, Cagra.2991s0028, Cagra.2991s0029, Cagra.2991s0036, Cagra.3125s0009, Cagra.3126s0017, Cagra.3138s0002, Cagra.3138s0013, Cagra.3166s0007, Cagra.3166s0033, Cagra.3181s0020, Cagra.3198s0002, Cagra.3217s0013, Cagra.3285s0016, Cagra.3325s0009,
Cagra.3343s0004, Cagra.3346s0029, Cagra.3356s0001, Cagra.3356s0002, Cagra.3356s0059, Cagra.3356s0067, Cagra.3356s0068, Cagra.3373s0029, Cagra.3373s0038, Cagra.3373s0043, Cagra.3373s0050, Cagra.3418s0002, Cagra.3418s0005, Cagra.3418s0006, Cagra.3418s0007, Cagra.3467s0005, Cagra.3467s0040, Cagra.3501s0010, Cagra.3501s0026, Cagra.3501s0032, Cagra.3501s0043, Cagra.3501s0067, Cagra.3501s0071, Cagra.3501s0099, Cagra.3501s0110,
Cagra.3501s0111, Cagra.3501s0136, Cagra.3501s0157, Cagra.3517s0004, Cagra.3517s0013, Cagra.3517s0017, Cagra.3517s0022, Cagra.3517s0023, Cagra.3517s0039, Cagra.3517s0040, Cagra.3517s0052, Cagra.3519s0022, Cagra.3519s0023, Cagra.3519s0032, Cagra.3519s0033, Cagra.3527s0004, Cagra.3527s0031, Cagra.3527s0035, Cagra.3527s0042, Cagra.3527s0061, Cagra.3527s0066, Cagra.3527s0068, Cagra.3598s0007, Cagra.3598s0008, Cagra.3598s0010,
Cagra.3598s0011, Cagra.3598s0017, Cagra.3631s0010, Cagra.3631s0011, Cagra.3641s0015, Cagra.3648s0001, Cagra.3651s0006, Cagra.3675s0011, Cagra.3691s0001, Cagra.3696s0014, Cagra.3706s0004, Cagra.3706s0022, Cagra.3706s0023, Cagra.3706s0024, Cagra.3706s0043, Cagra.3782s0010, Cagra.3793s0012, Cagra.3793s0015, Cagra.3807s0042, Cagra.3807s0052, Cagra.3834s0003, Cagra.3834s0004, Cagra.3924s0001, Cagra.3960s0007, Cagra.3976s0003,
Cagra.4003s0007, Cagra.4003s0047, Cagra.4006s0012, Cagra.4006s0013, Cagra.4006s0019, Cagra.4006s0020, Cagra.4006s0028, Cagra.4006s0037, Cagra.4031s0010, Cagra.4031s0015, Cagra.4031s0016, Cagra.4031s0027, Cagra.4031s0049, Cagra.4082s0031, Cagra.4091s0014, Cagra.4093s0017, Cagra.4093s0027, Cagra.4138s0040, Cagra.4153s0009, Cagra.4153s0010, Cagra.4153s0012, Cagra.4190s0002, Cagra.4190s0003, Cagra.4190s0015, Cagra.4195s0007,
Cagra.4237s0018, Cagra.4243s0005, Cagra.4268s0006, Cagra.4273s0001, Cagra.4273s0012, Cagra.4318s0002, Cagra.4329s0005, Cagra.4354s0006, Cagra.4395s0027, Cagra.4395s0030, Cagra.4395s0044, Cagra.4395s0063, Cagra.4395s0165, Cagra.4395s0169, Cagra.4395s0171, Cagra.4395s0202, Cagra.4396s0030, Cagra.4396s0054, Cagra.4396s0071, Cagra.4396s0072, Cagra.4399s0010, Cagra.4456s0002, Cagra.4456s0003, Cagra.4456s0008, Cagra.4491s0001,
Cagra.4553s0018, Cagra.4553s0020, Cagra.4553s0022, Cagra.4610s0006, Cagra.4622s0005, Cagra.4686s0005, Cagra.4686s0008, Cagra.4686s0016, Cagra.4686s0017, Cagra.4686s0018, Cagra.4694s0004, Cagra.4714s0005, Cagra.4739s0001, Cagra.4845s0007, Cagra.4849s0015, Cagra.4894s0008, Cagra.4894s0019, Cagra.4923s0006, Cagra.4923s0007, Cagra.4925s0004, Cagra.4961s0007, Cagra.5013s0006, Cagra.5013s0009, Cagra.5070s0022, Cagra.5118s0017,
Cagra.5118s0033, Cagra.5118s0034, Cagra.5120s0003, Cagra.5222s0002, Cagra.5222s0005, Cagra.5323s0004, Cagra.5323s0005, Cagra.5323s0008, Cagra.5414s0010, Cagra.5414s0024, Cagra.5414s0036, Cagra.5416s0003, Cagra.5476s0007, Cagra.5494s0007, Cagra.5525s0001, Cagra.5557s0007, Cagra.5575s0005, Cagra.5588s0003, Cagra.5641s0011, Cagra.5641s0045, Cagra.5641s0046, Cagra.5641s0047, Cagra.5650s0018, Cagra.5742s0007, Cagra.5742s0015,
Cagra.5742s0017, Cagra.5770s0008, Cagra.5961s0003, Cagra.5961s0006, Cagra.5996s0002, Cagra.6054s0003, Cagra.6133s0025, Cagra.6133s0026, Cagra.6133s0030, Cagra.6133s0034, Cagra.6160s0007, Cagra.6160s0037, Cagra.6160s0040, Cagra.6164s0002, Cagra.6170s0005, Cagra.6170s0013, Cagra.6197s0015, Cagra.6206s0001, Cagra.6254s0003, Cagra.6254s0008, Cagra.6254s0009, Cagra.6254s0012, Cagra.6254s0013, Cagra.6254s0025, Cagra.6254s0033,
Cagra.6263s0010, Cagra.6414s0002, Cagra.6414s0003, Cagra.6624s0028, Cagra.6624s0041, Cagra.6652s0001, Cagra.6652s0005, Cagra.6677s0007, Cagra.6692s0005, Cagra.6692s0006, Cagra.6722s0001, Cagra.6767s0002, Cagra.6777s0011, Cagra.6777s0019, Cagra.6777s0027, Cagra.6788s0001, Cagra.6845s0031, Cagra.6845s0053, Cagra.6845s0061, Cagra.6845s0076, Cagra.6845s0077, Cagra.6942s0044, Cagra.6943s0013, Cagra.6952s0016, Cagra.7055s0010,
Cagra.7234s0003, Cagra.7242s0007, Cagra.7254s0017, Cagra.7286s0010, Cagra.7286s0011, Cagra.7354s0008, Cagra.7393s0005, Cagra.7458s0004, Cagra.7458s0009, Cagra.7526s0020, Cagra.7526s0024, Cagra.7865s0011, Cagra.8005s0002, Cagra.8005s0003, Cagra.8005s0022, Cagra.8024s0008, Cagra.8024s0010, Cagra.8477s0014, Cagra.8563s0001, Cagra.8874s0008, Cagra.8874s0009, Cagra.8967s0011, Cagra.8996s0004, Cagra.9017s0005, Cagra.9070s0001,
Cagra.9128s0003, Cagra.9217s0005, Cagra.9490s0007, Cagra.9490s0018, Cagra.9501s0009, Cagra.9536s0002, Cagra.9566s0006, Cagra.9568s0001, Cagra.9568s0007, Cagra.9616s0001, Cagra.9785s0004, Cagra.9801s0002, Cagra.9801s0010, Cagra.9801s0022, Cagra.9908s0002
